Organism: Bacteroides reticulotermitis. Proteins placed by automatic annotation (unreviewed entries).

Member: dTDP-4-dehydrorhamnose 3,5-epimerase (EC 5.1.3.13). Genes: GGR06_004063 (A0A840D2D6), GGR06_000942 (A0A840D372)
  dTDP-4-dehydro-6-deoxy-alpha-D-glucose = dTDP-4-dehydro-beta-L-rhamnose [RHEA:16969]
Member: dTDP-4-dehydrorhamnose reductase (EC 1.1.1.133). Genes: GGR06_001270 (A0A840CZE3), GGR06_001698 (A0A840D651)
  dTDP-beta-L-rhamnose + NADP(+) = dTDP-4-dehydro-beta-L-rhamnose + NADPH + H(+) [RHEA:21796]

Pathway: dTDP-L-rhamnose biosynthesis (carbohydrate biosynthesis) in Bacteroides reticulotermitis.
